Multi-process regulation > phosphatidylinositol and inositol phosphate system > phosphatidylinositol 3,5-bisphosphate signalling > phosphoinositide signalling effector (ROF)
Oryza sativa Japonica Group, MapMan bin assignment (MapMan store resource 541)

Identifier: 27.6.3.5
Parent bin: Multi-process regulation > phosphatidylinositol and inositol phosphate system > phosphatidylinositol 3,5-bisphosphate signalling

Genes assigned to this bin (3):
- LOC4329388 (70 kDa peptidyl-prolyl isomerase)
- LOC4335556 (70 kDa peptidyl-prolyl isomerase)
- LOC4346090 (70 kDa peptidyl-prolyl isomerase)
